MapMan bin: Phytohormone action > signalling peptides > NCRP (non-cysteine-rich-peptide) category > IDL-peptide activity
Species: Glycine max
Database: MapMan bin assignment (PLAZA 5.0)
Identifier: 11.10.1.5
Parent bin: Phytohormone action > signalling peptides > NCRP (non-cysteine-rich-peptide) category
Child terms with annotated genes: Phytohormone action > signalling peptides > NCRP (non-cysteine-rich-peptide) category > IDL-peptide activity > IDA/IDL-precursor polypeptide (14); Phytohormone action > signalling peptides > NCRP (non-cysteine-rich-peptide) category > IDL-peptide activity > IDA/IDL-peptide receptor (HAESA) (7)

Phytohormone action > signalling peptides > NCRP (non-cysteine-rich-peptide) category > IDL-peptide activity > IDA/IDL-precursor polypeptide (14):
- Glyma.02G084000
- Glyma.04G215100
- Glyma.04G221450
- Glyma.05G189500
- Glyma.06G144000
- Glyma.06G151100
- Glyma.08G147100
- Glyma.10G226800
- Glyma.16G170400
- Glyma.20G165500
- IDL2A (IDA-like protein)
- LOC113000768 (protein IDA)
- LOC121172898 (protein IDA)
- LOC121173136 (protein IDA)

Phytohormone action > signalling peptides > NCRP (non-cysteine-rich-peptide) category > IDL-peptide activity > IDA/IDL-peptide receptor (HAESA) (7):
LOC100527209, LOC100776936, LOC100778128, LOC100796415, LOC100810256, LOC100813889, LOC100819887
